Pyruvate metabolism in Comamonas terrigena FDAARGOS 394 pRIID 98
Subsystem of AGORA2 Comamonas terrigena FDAARGOS 394 pRIID 98, a genome-scale metabolic model of Comamonas terrigena FDAARGOS 394 pRIID 98, version 2.01. It holds 16 reactions and 29 genes.

1. aldehyde dehydrogenase (aminoacetaldehyde, nad[c]), EC 1.2.1.3
   Aminoacetaldehyde + H2O + NAD+ ⇌ Glycine + 2 H+ + NADH  (cytosol)
   Genes: CRM82_RS19660 or CRM82_RS09965 or CRM82_RS00440

2. Acetyl-CoA:carbon-dioxide ligase (ADP-forming), EC 6.4.1.2
   Acetyl-CoA + Carboxybiotin-carboxyl-carrier protein → Holocarboxylase (biotin covalent bound to Lys residue of apoC) + Malonyl-CoA  (cytosol)
   Genes: CRM82_RS19860 and CRM82_RS09460

3. acetate kinase, EC 2.7.2.1
   Acetate + ATP ⇌ Acetyl phosphate + ADP  (cytosol)
   Genes: CRM82_RS00695

4. phosphotransacetylase, EC 2.3.1.8
   Acetyl-CoA + phosphate ⇌ Acetyl phosphate + CoA  (cytosol)
   Genes: CRM82_RS00700

5. 2-Oxogluterate synthase, EC 1.2.4.2, 1.8.1.4, 2.3.1.61
   CO2 + NADH + Succinyl-CoA → 2-Oxoglutarate + CoA + NAD+  (cytosol)
   Genes: CRM82_RS14070 or CRM82_RS14060 or CRM82_RS14065

6. alcohol dehydrogenase (glycerol), EC 1.1.1.1
   D-Glyceraldehyde + H+ + NADH ⇌ Glycerol + NAD+  (cytosol)
   Genes: CRM82_RS00445 or CRM82_RS00940 or CRM82_RS14430 or CRM82_RS08805 or CRM82_RS18295

7. Lactaldehyde Dehydrogenase, EC 1.2.1.22
   H2O + (S)-lactaldehyde + NAD+ → 2 H+ + L-lactate + NADH  (cytosol)
   Genes: CRM82_RS12725

8. L-Lactate dehydrogenase, irreversible
   2 Ferricytochrome c + L-lactate → 2 Ferrocytochrome C + 2 H+ + Pyruvate  (cytosol)
   Genes: CRM82_RS03750 or CRM82_RS20145 or CRM82_RS11705 or CRM82_RS20155

9. D-Lactate Dehydrogenase, EC 1.1.1.28
   D-lactate + NAD+ ⇌ H+ + NADH + Pyruvate  (cytosol)

10. L-Lactate dehydrogenase (ubiquinone), EC 1.1.2.3
   L-lactate + Ubiquinone-8 → Pyruvate + Ubiquinol-8  (cytosol)
   Genes: CRM82_RS11705 or CRM82_RS20145 or CRM82_RS03750 or CRM82_RS20155

11. L-Lactate dehydrogenase (menaquinone), EC 1.1.2.3
   L-lactate + Menaquinone 8 → Menaquinol 8 + Pyruvate  (cytosol)
   Genes: CRM82_RS20155 or CRM82_RS03750 or CRM82_RS20145 or CRM82_RS11705

12. Malic Enzyme (NADP), EC 1.1.1.40
   L-malate + NADP+ → CO2 + NADPH + Pyruvate  (cytosol)
   Genes: CRM82_RS02680 or CRM82_RS19255

13. Methylglyoxal Synthase, EC 4.2.3.3
   Dihydroxyacetone phosphate → methylglyoxal + phosphate  (cytosol)
   Genes: CRM82_RS18770

14. Lactoylglutathione Lyase, EC 4.4.1.5
   Reduced glutathione + methylglyoxal → (R)-S-lactoylglutathionate(1-)  (cytosol)
   Genes: CRM82_RS13070 or CRM82_RS15845 or CRM82_RS10130 or CRM82_RS14125

15. Hydroxyacylglutathione Hydrolase, EC 3.1.2.6
   H2O + (R)-S-lactoylglutathionate(1-) → Reduced glutathione + H+ + D-lactate  (cytosol)
   Genes: CRM82_RS09820

16. phosphoenolpyruvate carboxylase, reversible, EC 4.1.1.31
   H+ + Oxaloacetate + phosphate ⇌ CO2 + H2O + Phosphoenolpyruvate  (cytosol)
   Genes: CRM82_RS06975

Genes: CRM82_RS19660, CRM82_RS09965, CRM82_RS00440, CRM82_RS19860, CRM82_RS09460, CRM82_RS00695, CRM82_RS14070, CRM82_RS14060, CRM82_RS14065, CRM82_RS00445, CRM82_RS00940, CRM82_RS14430, CRM82_RS08805, CRM82_RS18295, CRM82_RS09820, CRM82_RS12725, CRM82_RS13070, CRM82_RS15845, CRM82_RS10130, CRM82_RS14125, CRM82_RS03750, CRM82_RS20145, CRM82_RS11705, CRM82_RS20155, CRM82_RS02680, CRM82_RS19255, CRM82_RS18770, CRM82_RS06975, CRM82_RS00700